Biotin biosynthesis in Sphingobium amiense

Class: Cofactor biosynthesis. Proteins placed by automatic annotation (unreviewed entries).

Sub-pathway: 7,8-diaminononanoate from 8-amino-7-oxononanoate (SAM route)
Step 1 of 1: adenosylmethionine--8-amino-7-oxononanoate transaminase (EC 2.6.1.62). Genes: bioA (SAMIE_1026290, A0A494W7K4)
  (8S)-8-amino-7-oxononanoate + S-adenosyl-L-methionine = S-adenosyl-4-methylsulfanyl-2-oxobutanoate + (7R,8S)-7,8-diammoniononanoate [RHEA:16861]

Sub-pathway: biotin from 7,8-diaminononanoate
Step 1 of 2: dethiobiotin synthase (EC 6.3.3.3). Genes: bioD (SAMIE_1026260, A0A494WEE0)
  (7R,8S)-7,8-diammoniononanoate + CO2 + ATP = (4R,5S)-dethiobiotin + ADP + phosphate + 3 H(+) [RHEA:15805]
  (7R,8S)-8-amino-7-(carboxyamino)nonanoate + ATP = (4R,5S)-dethiobiotin + ADP + phosphate + H(+) [RHEA:63684]
Step 2 of 2: biotin synthase (EC 2.8.1.6). Genes: bioB (SAMIE_1012660, A0A494WB70)
  (4R,5S)-dethiobiotin + (sulfur carrier)-SH + 2 reduced [2Fe-2S]-[ferredoxin] + 2 S-adenosyl-L-methionine = (sulfur carrier)-H + biotin + 2 5'-deoxyadenosine + 2 L-methionine + 2 oxidized [2Fe-2S]-[ferredoxin] [RHEA:22060]
